One subsystem of EMBL GEMs Aquimarina pacifica SW150, a genome-scale metabolic model of Aquimarina pacifica SW150: 32 reactions and 16 genes.
The model file names no subsystems; reactions are grouped by the subsystem or pathway that their identifiers have in BiGG, VMH, KEGG or MetaCyc, so a group may be only a fragment of its pathway.

- D-Alanyl-D-alanine + H2O -> 2 D-Alanine in the cytosol. D-alanine-D-alanine dipeptidase (EC 3.4.13.22), encoded by WP_025742437.1.
- L-alanine-L-glutamate + H2O -> L-Alanine + L-Glutamate in the cytosol. L-alanyl-gamma-L-glutamate peptidase (EC 3.4.13.18), encoded by WP_025741469.1.
- H2O + Three disacharide linked murein units (tetrapeptide crosslinked tetrapeptide (A2pm->D-ala) & tetrapeptide corsslinked tetrapeptide (A2pm->D-ala)) (middle of chain) -> Three disacharide linked murein units (tetrapeptide crosslinked tetrapeptide (A2pm->D-ala), one uncrosslinked tetrapaptide) (middle of chain) in the periplasm. Murein D,D-endopeptidase (murein4px4px4p) (periplasm), no gene assigned.
- Three disacharide linked murein units (tetrapeptide crosslinked tetrapeptide (A2pm->D-ala), one uncrosslinked tetrapaptide) (middle of chain) -> N-Acetyl-D-glucosamine(anhydrous)N-Acetylmuramyl-tetrapeptide + Two disacharide linked murein units, tetrapeptide corsslinked tetrapeptide (A2pm->D-ala) (middle of chain) in the periplasm. Murein lytic transglycosylase (murein4px4p4p) (periplasm), encoded by WP_025743904.1.
- N-Acetyl-D-glucosamine(anhydrous)N-Acetylmuramyl-tetrapeptide + H2O -> L-alanine-D-glutamate-meso-2,6-diaminoheptanedioate-D-alanine + N-Acetyl-D-glucosamine(anhydrous)N-Acetylmuramic acid in the periplasm. N-Acetyl-D-glucosamine(anhydrous)N-Acetylmuramyl-tetrapeptide amidase (periplasm), encoded by WP_025741544.1 or WP_025741730.1.
- ATP [cytosol] + H2O [cytosol] + L-alanine-D-glutamate-meso-2,6-diaminoheptanedioate-D-alanine [periplasm] -> L-alanine-D-glutamate-meso-2,6-diaminoheptanedioate-D-alanine [cytosol] + ADP [cytosol] + H+ [cytosol] + Phosphate [cytosol]. Tetrapeptide (LalaDgluMdapDala) transport via ABC system (periplasm), no gene assigned.
- L-alanine-D-glutamate-meso-2,6-diaminoheptanedioate-D-alanine + H2O -> L-alanine-D-glutamate-meso-2,6-diaminoheptanedioate + D-Alanine in the cytosol. Tetrapeptide L,D-carboxypeptidase, encoded by WP_025742619.1.
- L-alanine-D-glutamate-meso-2,6-diaminoheptanedioate + ATP + UDP-N-acetylmuramate -> ADP + H+ + Phosphate + UDP-N-acetylmuramoyl-L-alanyl-D-gamma-glutamyl-meso-2,6-diaminopimelate in the cytosol. UDP-N-acetylmuramate:L-alanyl-gamma-D-glutamyl-meso-diaminopimelate ligase, encoded by WP_025743977.1.
- L-alanine-D-glutamate-meso-2,6-diaminoheptanedioate-D-alanine + ATP + UDP-N-acetylmuramate -> ADP + H+ + Phosphate + UDP-N-acetylmuramoyl-L-alanyl-D-gamma-glutamyl-meso-2,6-diaminopimelate-D-alanine in the cytosol. UDP-N-acetylmuramate:L-alanyl-gamma-D-glutamyl-meso-diaminopimelate-D-alanine ligase, encoded by WP_025743977.1.
- H2O + UDP-N-acetylmuramoyl-L-alanyl-D-gamma-glutamyl-meso-2,6-diaminopimelate-D-alanine -> D-Alanine + UDP-N-acetylmuramoyl-L-alanyl-D-gamma-glutamyl-meso-2,6-diaminopimelate in the cytosol. UDP-N-acetylmuramoyl-L-alanyl-D-gamma-glutamyl-meso-2,6-diaminopimelate-D-alanine L,D-carboxypeptidase, encoded by WP_025742619.1.
- N-Acetyl-D-glucosamine(anhydrous)N-Acetylmuramic acid [periplasm] + H+ [periplasm] -> N-Acetyl-D-glucosamine(anhydrous)N-Acetylmuramic acid [cytosol] + H+ [cytosol]. GlcNAc-anhMurNAc transport in via proton symport (periplasm), encoded by WP_025743189.1.
- N-Acetyl-D-glucosamine(anhydrous)N-Acetylmuramic acid + H2O -> N-Acetyl-D-glucosamine + 1,6-anhydrous-N-Acetylmuramate in the cytosol. N-Acetyl-D-glucosamine(anhydrous)N-Acetylmuramyl beta -1,4-N-acetylglucosaminidase, encoded by WP_025741724.1 or WP_025743715.1.
- N-Acetyl-D-glucosamine + ATP -> N-Acetyl-D-glucosamine 6-phosphate + ADP + H+ in the cytosol. N-acetylglucosamine kinase (EC 2.7.1.59), no gene assigned.
- 1,6-anhydrous-N-Acetylmuramate + ATP + H2O -> N-acetylmuramate 6-phosphate + ADP + H+ in the cytosol. 1,6-anhydrous-N-Acetylmuramate kinase, encoded by WP_025743191.1.
- N-Acetyl-D-glucosamine(anhydrous)N-Acetylmuramyl-tetrapeptide [periplasm] + H+ [periplasm] -> N-Acetyl-D-glucosamine(anhydrous)N-Acetylmuramyl-tetrapeptide [cytosol] + H+ [cytosol]. GlcNAc-anhMurNAc tetrapeptide transport in via proton symport (periplasm), encoded by WP_025743189.1.
- N-Acetyl-D-glucosamine(anhydrous)N-Acetylmuramyl-tetrapeptide + H2O -> L-alanine-D-glutamate-meso-2,6-diaminoheptanedioate-D-alanine + N-Acetyl-D-glucosamine(anhydrous)N-Acetylmuramic acid in the cytosol. N-Acetyl-D-glucosamine(anhydrous)N-Acetylmuramyl-tetrapeptide amidase, encoded by WP_025741544.1 or WP_025741730.1.
- N-Acetyl-D-glucosamine(anhydrous)N-Acetylmuramyl-tetrapeptide + H2O -> D-Alanine + N-Acetyl-D-glucosamine(anhydrous)N-Acetylmuramyl-tripeptide in the cytosol. N-Acetyl-D-glucosamine(anhydrous)N-Acetylmuramyl-tetrapeptide L,D-carboxypeptidase, encoded by WP_025742619.1.
- N-Acetyl-D-glucosamine(anhydrous)N-Acetylmuramyl-tripeptide + H2O -> L-alanine-D-glutamate-meso-2,6-diaminoheptanedioate + N-Acetyl-D-glucosamine(anhydrous)N-Acetylmuramic acid in the cytosol. N-Acetyl-D-glucosamine(anhydrous)N-Acetylmuramyl-tripeptide amidase, encoded by WP_025741544.1 or WP_025741730.1.
- N-Acetyl-D-glucosamine(anhydrous)N-Acetylmuramyl-tripeptide + H2O -> N-Acetyl-D-glucosamine + 1,6-anhydrous-N-Acetylmuramyl-tripeptide in the cytosol. N-Acetyl-D-glucosamine(anhydrous)N-Acetylmuramyl-tripeptide beta -1,4-N-acetylglucosaminidase, encoded by WP_025741724.1 or WP_025743715.1.
- 1,6-anhydrous-N-Acetylmuramyl-tripeptide + H2O -> L-alanine-D-glutamate-meso-2,6-diaminoheptanedioate + 1,6-anhydrous-N-Acetylmuramate in the cytosol. Anhydrous-N-Acetylmuramyl-tripeptide amidase, encoded by WP_025741544.1 or WP_025741730.1.
- N-Acetyl-D-glucosamine(anhydrous)N-Acetylmuramyl-tetrapeptide + H2O -> N-Acetyl-D-glucosamine + 1,6-anhydrous-N-Acetylmuramyl-tetrapeptide in the cytosol. N-Acetyl-D-glucosamine(anhydrous)N-Acetylmuramyl-tetrapeptide beta -1,4-N-acetylglucosaminidase, encoded by WP_025741724.1 or WP_025743715.1.
- 1,6-anhydrous-N-Acetylmuramyl-tetrapeptide + H2O -> L-alanine-D-glutamate-meso-2,6-diaminoheptanedioate-D-alanine + 1,6-anhydrous-N-Acetylmuramate in the cytosol. Anhydrous-N-Acetylmuramyl-tetrapeptide amidase, encoded by WP_025741544.1 or WP_025741730.1.
- 1,6-anhydrous-N-Acetylmuramyl-tetrapeptide + H2O -> D-Alanine + 1,6-anhydrous-N-Acetylmuramyl-tripeptide in the cytosol. Anhydrous-N-Acetylmuramyl-tetrapeptide L,D-carboxypeptidase, encoded by WP_025742619.1.
- H2O + Two disacharide linked murein units, tetrapeptide corsslinked tetrapeptide (A2pm->D-ala) (middle of chain) -> Two linked disacharide tetrapeptide murein units (uncrosslinked, middle of chain) in the periplasm. Murein D,D-endopeptidase (murein4px4p) (periplasm), no gene assigned.
- Two linked disacharide tetrapeptide murein units (uncrosslinked, middle of chain) -> 2 N-Acetyl-D-glucosamine(anhydrous)N-Acetylmuramyl-tetrapeptide in the periplasm. Murein lytic transglycosylase (murein4p4p) (periplasm), encoded by WP_025743904.1.
- H2O + Two disacharide linked murein units, tripeptide crosslinked tripeptide (A2pm->A2pm) (middle of chain) -> Two linked disacharide tripeptide murein units (uncrosslinked, middle of chain) in the periplasm. Murein L,D-endopeptidase (murein3px3p) (periplasm), encoded by WP_025740368.1 or WP_025741528.1 or WP_025742927.1 or WP_025743778.1 or WP_081740377.1.
- Two linked disacharide tripeptide murein units (uncrosslinked, middle of chain) -> 2 N-Acetyl-D-glucosamine(anhydrous)N-Acetylmuramyl-tripeptide in the periplasm. Murein lytic transglycosylase (murein3p3p) (periplasm), encoded by WP_025743904.1.
- N-Acetyl-D-glucosamine(anhydrous)N-Acetylmuramyl-tripeptide + H2O -> L-alanine-D-glutamate-meso-2,6-diaminoheptanedioate + N-Acetyl-D-glucosamine(anhydrous)N-Acetylmuramic acid in the periplasm. N-Acetyl-D-glucosamine(anhydrous)N-Acetylmuramyl-tripeptide amidase (periplasm), encoded by WP_025741544.1 or WP_025741730.1.
- ATP [cytosol] + H2O [cytosol] + L-alanine-D-glutamate-meso-2,6-diaminoheptanedioate [periplasm] -> L-alanine-D-glutamate-meso-2,6-diaminoheptanedioate [cytosol] + ADP [cytosol] + H+ [cytosol] + Phosphate [cytosol]. Tripeptide (LalaDgluMdap) transport via ABC system (periplasm), no gene assigned.
- N-Acetyl-D-glucosamine(anhydrous)N-Acetylmuramyl-tripeptide [periplasm] + H+ [periplasm] -> N-Acetyl-D-glucosamine(anhydrous)N-Acetylmuramyl-tripeptide [cytosol] + H+ [cytosol]. GlcNAc-anhMurNAc tripeptide transport in via proton symport (periplasm), encoded by WP_025743189.1.
- H2O + Two disacharide linked murein units, pentapeptide corsslinked tripeptide (A2pm->A2pm) (middle of chain) -> Two linked disacharide pentapeptide and tripeptide murein units (uncrosslinked, middle of chain) in the periplasm. Murein L,D-endopeptidase (murein5px3p) (periplasm), encoded by WP_025740368.1 or WP_025741528.1 or WP_025742927.1 or WP_025743778.1 or WP_081740377.1.
- Two linked disacharide tetrapeptide and tripeptide murein units (uncrosslinked, middle of chain) -> N-Acetyl-D-glucosamine(anhydrous)N-Acetylmuramyl-tripeptide + N-Acetyl-D-glucosamine(anhydrous)N-Acetylmuramyl-tetrapeptide in the periplasm. Murein lytic transglycosylase (murein4p3p) (periplasm), encoded by WP_025743904.1.

Subsystem: Murein Recycling